Glycolysis in Streptomyces qaidamensis

Class: Carbohydrate degradation. Proteins placed by automatic annotation (unreviewed entries).

Sub-pathway: D-glyceraldehyde 3-phosphate and glycerone phosphate from D-glucose
Step 2 of 4: glucose-6-phosphate isomerase (EC 5.3.1.9). Genes: pgi (A4E84_09890, A0A143BX16), pgi (A4E84_34085, A0A143C9I3)
  alpha-D-glucose 6-phosphate = beta-D-fructose 6-phosphate [RHEA:11816]
Step 3 of 4: diphosphate--fructose-6-phosphate 1-phosphotransferase (EC 2.7.1.90). Genes: pfp (A4E84_03000, A0A143BUS2), pfp (A4E84_10940, A0A143BXY3)
  beta-D-fructose 6-phosphate + diphosphate = beta-D-fructose 1,6-bisphosphate + phosphate + H(+) [RHEA:13613]
Step 3 of 4: 6-phosphofructokinase (EC 2.7.1.11). Genes: pfkA (A4E84_05960, A0A143BVA3), pfkA (A4E84_27680, A0A143C6C7)
  beta-D-fructose 6-phosphate + ATP = beta-D-fructose 1,6-bisphosphate + ADP + H(+) [RHEA:16109]
Step 4 of 4: fructose-bisphosphate aldolase (EC 4.1.2.13). Genes: A4E84_21805 (A0A143C3D8)
  beta-D-fructose 1,6-bisphosphate = D-glyceraldehyde 3-phosphate + dihydroxyacetone phosphate [RHEA:14729]

Sub-pathway: D-glyceraldehyde 3-phosphate from glycerone phosphate
Step 1 of 1: triose-phosphate isomerase (EC 5.3.1.1). Genes: tpiA (A4E84_09910, A0A143BXA5)
  D-glyceraldehyde 3-phosphate = dihydroxyacetone phosphate [RHEA:18585]

Sub-pathway: pyruvate from D-glyceraldehyde 3-phosphate
Step 2 of 5: phosphoglycerate kinase (EC 2.7.2.3). Genes: pgk (A4E84_09915, A0A143BXA9)
  (2R)-3-phosphoglycerate + ATP = (2R)-3-phospho-glyceroyl phosphate + ADP [RHEA:14801]
Step 3 of 5: phosphoglycerate mutase (2,3-diphosphoglycerate-dependent) (EC 5.4.2.11); phosphoglycerate mutase (2,3-diphosphoglycerate-independent) (EC 5.4.2.12). Genes: gpmA (A4E84_18320, A0A143C1C3)
  (2R)-2-phosphoglycerate = (2R)-3-phosphoglycerate [RHEA:15901]
Step 4 of 5: phosphopyruvate hydratase (EC 4.2.1.11). Genes: eno (A4E84_39180, A0A143CC01), eno (A4E84_16270, A0A143CE46)
  (2R)-2-phosphoglycerate = phosphoenolpyruvate + H2O [RHEA:10164]
Step 5 of 5: pyruvate kinase (EC 2.7.1.40). Genes: A4E84_10390 (A0A143BY81), A4E84_27665 (A0A143C6A8)
  pyruvate + ATP = phosphoenolpyruvate + ADP + H(+) [RHEA:18157]
